# ABC transporters - Thermocrinis ruber
KEGG pathway trd02010
Organism: Thermocrinis ruber (Prokaryotes > Bacteria > Aquificota > Thermocrinis)
Projected from a reference pathway through KEGG orthologs, so not all of it need apply to this organism.
Class: Environmental Information Processing > Membrane transport

[Interactions and regulation (reference wiring, genes placed by orthology)]
  Orthophosphate is linked to the complex of THERU_03145 [pstB] + pstA + pstC + THERU_03160 [pstS] (relation type not given).
  Nitrate/Nitrite/Cyanate is linked to the complex of THERU_04665 [nrtC] + THERU_04660 [nrtB] + THERU_04655 [nrtA] (relation type not given).
  Molybdate is linked to the complex of THERU_03780 [modC] + THERU_03785 [modB] + THERU_03795 [modA] (relation type not given).
  Lipoprotein is linked to the complex of THERU_00990 [lolD]/THERU_02880 [lolD] + THERU_03170 [lolC_E_F]/THERU_04140 [lolC_E_F] (relation type not given).
  Lipopolysaccharide is linked to THERU_07420 [lptB] (relation type not given).
  Phospholipid is linked to the complex of THERU_07780 [mlaF] + THERU_04525 [mlaE] + THERU_08410 [mlaD] (relation type not given).
  Zinc cation is linked to the complex of THERU_08455 [znuC] + THERU_08460 [znuB] + THERU_08450 [znuA] (relation type not given).
  Cobalt ion is linked to the complex of THERU_04820 [cbiQ] + THERU_04825 [cbiM] + THERU_04815 [cbiO] (relation type not given).
  Nickel is linked to the complex of THERU_04820 [cbiQ] + THERU_04825 [cbiM] + THERU_04815 [cbiO] + THERU_04840 [cbiK] (relation type not given).

[Genes]
  THERU_04655: nitrate ABC transporter [K15576]
  THERU_04660: nitrate ABC transporter permease [K15577]
  THERU_04665: sulfate ABC transporter ATP-binding protein [K15578; EC 7.3.2.4]
  THERU_03795: molybdate ABC transporter substrate-binding protein [K02020]
  THERU_03785: molybdenum ABC transporter permease [K02018]
  THERU_03780: GTPase [K02017; EC 7.3.2.5]
  THERU_08410: ABC transporter [K02067]
  THERU_04525: ABC transporter permease [K02066]
  THERU_07780: organic solvent ABC transporter ATP-binding protein [K02065]
  THERU_03160: phosphate ABC transporter substrate-binding protein [K02040]
  pstC (THERU_03155): phosphate transporter permease subunit PstC [K02037]
  pstA (THERU_03150): phosphate transporter permease subunit PtsA [K02038]
  THERU_03145: phosphate ABC transporter ATP-binding protein [K02036; EC 7.3.2.1]
  THERU_08450: metal ABC transporter substrate-binding protein [K09815]
  THERU_08460: ABC transporter [K09816]
  THERU_08455: ABC transporter [K09817; EC 7.2.2.20]
  THERU_04825: cobalt transporter CbiM [K02007]
  THERU_04820: ABC type permease [K02008]
  THERU_04815: ABC transporter [K02006]
  THERU_04840: nickel transporter [K10094]
  THERU_04835: hypothetical protein [K16915]
  THERU_03170: ABC transporter [K09808]
  THERU_04140: lipoprotein releasing system transmembrane protein, LolC/E family [K09808]
  THERU_00990: ABC transporter ATP-binding protein [K09810; EC 7.6.2.-]
  THERU_02880: ABC transporter ATP-binding protein [K09810; EC 7.6.2.-]
  THERU_07420: ABC transporter [K06861; EC 7.5.2.5]
  THERU_07730: ABC transporter [K11085; EC 7.5.2.6]
